Purine nucleoside salvage in Octodon degus

Class: Purine metabolism. Proteins placed by automatic annotation (unreviewed entries).

Member: purine-nucleoside phosphorylase (EC 2.4.2.1). Genes: LOC105742494 (A0A6P3VB48), LOC101579597 (A0A6P6F3S9)
  a purine D-ribonucleoside + phosphate = a purine nucleobase + alpha-D-ribose 1-phosphate [RHEA:19805]
Member: purine-nucleoside phosphorylase (EC 2.4.2.1). Genes: Pnp (A0A6P3FS06)
  inosine + phosphate = alpha-D-ribose 1-phosphate + hypoxanthine [RHEA:27646]
  guanosine + phosphate = alpha-D-ribose 1-phosphate + guanine [RHEA:13233]
  2'-deoxyguanosine + phosphate = 2-deoxy-alpha-D-ribose 1-phosphate + guanine [RHEA:27738]
  2'-deoxyinosine + phosphate = 2-deoxy-alpha-D-ribose 1-phosphate + hypoxanthine [RHEA:27750]
